Pathway: Glutathione metabolism - Romboutsia ilealis
KEGG pathway ril00480
Organism: Romboutsia ilealis (Prokaryotes > Bacteria > Clostridia > Romboutsia)
Projected from a reference pathway through KEGG orthologs, so not all of it need apply to this organism.
Only part of this genome's gene assignments is listed here.
Class: Metabolism > Metabolism of other amino acids

## Reactions
* Glutathione => Cys-Gly + L-Glutamate. Glutathione + H2O <=> Cys-Gly + L-Glutamate (R00494, EC 3.4.19.13). Catalysed by gamma-glutamyltranspeptidase / glutathione hydrolase: CRIB_215.
* Cys-Gly => Glycine + L-Cysteine. Cys-Gly + H2O <=> L-Cysteine + Glycine (R00899, EC 3.4.13.-). Catalysed by dipeptidase D: CRIB_2180.
* Glutathione + L-Amino acid => (5-L-Glutamyl)-L-amino acid + Cys-Gly. Glutathione + L-Amino acid <=> Cys-Gly + (5-L-Glutamyl)-L-amino acid (R01262, EC 2.3.2.2). Catalysed by gamma-glutamyltranspeptidase / glutathione hydrolase: CRIB_215.
* R-S-Glutathione => R-S-Cysteinylglycine + L-Glutamate. R-S-Glutathione + H2O <=> R-S-Cysteinylglycine + L-Glutamate (R03916, EC 2.3.2.2). Catalysed by gamma-glutamyltranspeptidase / glutathione hydrolase: CRIB_215.
* R-S-Cysteinylglycine => S-Substituted L-cysteine + Glycine. R-S-Cysteinylglycine + H2O <=> S-Substituted L-cysteine + Glycine (R04951, EC 3.4.13.-). Catalysed by dipeptidase D: CRIB_2180.
